Organism: Nicotiana attenuata

Inferred computationally, by protein orthology, from the curated rice pathway; names of forms and residue numbers follow that pathway's proteins.

Steps (the source gives no order):

Step 1. Methylglyoxal formation from amino acetone
Reaction: aminoacetone [cytosol] + H2O + O2 [cytosol] -> NH3 [cytosol] + H2O2 [cytosol] + MGXL [cytosol]
Catalyst: A4A49_01498 [cytosol], primary methylamine oxidase activity (EC 1.4.3.21)
Where:
  MGXL = methylglyoxal

Step 2. Threonine to glycine formation
Reaction: L-Thr -> Gly + CH3CHO
Takes place in: cytosol
Catalyst: Homologues of Threonine aldolase, L-allo-threonine aldolase activity (EC 4.1.2.49)
Where:
  L-Thr = L-threonine zwitterion
  Gly = glycine zwitterion
  CH3CHO = acetaldehyde
  Homologues of Threonine aldolase = any of LOC109209272, THA1_0

Members (3): A4A49_01498, LOC109209272, THA1_0

Pathway: Threonine degradation
Plant Reactome R-NAT-1119271; GO: L-threonine catabolic process (GO:0006567)

Parent pathway: Amino acid catabolism